Organism: Desulfitobacterium dehalogenans ATCC 51507. Proteins placed by automatic annotation (unreviewed entries).

Sub-pathway: D-alanine from L-alanine
Step 1 of 1: alanine racemase (EC 5.1.1.1). Genes: Desde_1277 (I4A6X2)
  L-alanine = D-alanine [RHEA:20249]

Pathway: D-alanine biosynthesis (amino-acid biosynthesis) in Desulfitobacterium dehalogenans ATCC 51507.
